Heme synthesis in Paraburkholderia sediminicola LMG 24238
Subsystem of AGORA2 Paraburkholderia sediminicola LMG 24238, a genome-scale metabolic model of Paraburkholderia sediminicola LMG 24238, version 2.01. It holds 9 reactions and 8 genes.
Reactions are grouped by the subsystem they have in other AGORA2 strains.

1. Ferrochelatase, Cytosol (FCLTc)
   Fe2+ + Protoporphyrin -> 2 proton + Protoheme  (cytoplasm)
   Genes: BLT79_RS08485

2. Heme O synthase (HEMEOS), EC 2.5.1.-
   Farnesyl diphosphate + Water + Protoheme -> Heme O + Diphosphate  (cytoplasm)
   Genes: BLT79_RS14700

3. glutamate-1-semialdehyde aminotransferase (G1SAT), EC 5.4.3.8
   L-Glutamate 1-semialdehyde <-> 5-Amino-4-oxopentanoate  (cytoplasm)
   Genes: BLT79_RS02535

4. Porphobilinogen Synthase (PPBNGS), EC 4.2.1.24
   2 5-Amino-4-oxopentanoate -> 2 Water + proton + Porphobilinogen  (cytoplasm)
   Genes: BLT79_RS27690

5. Hydroxymethylbilane Synthase (HMBS), EC 2.5.1.61, 4.3.1.8
   Water + 4 Porphobilinogen -> Hydroxymethylbilane + 4 Ammonium  (cytoplasm)
   Genes: BLT79_RS21520

6. Uroporphyrinogen-Iii Synthase (UPP3S), EC 4.2.1.75
   Hydroxymethylbilane -> Water + Uroporphyrinogen III  (cytoplasm)
   Genes: BLT79_RS21525

7. Uroporphyrinogen Decarboxylase (Uroporphyrinogen Iii) (UPPDC1), EC 4.1.1.37
   4 proton + Uroporphyrinogen III -> 4 Carbon dioxide + Coproporphyrinogen III  (cytoplasm)
   Genes: BLT79_RS06530

8. Coproporphyrinogen Oxidase (O2 Required) (CPPPGO), EC 1.3.3.3
   Coproporphyrinogen III + 2 proton + O2 -> 2 Carbon dioxide + 2 Water + Protoporphyrinogen IX  (cytoplasm)
   Genes: BLT79_RS10375

9. uroporphyrinogen decarboxylase (uroporphyrinogen I) (UPPDC2b), EC 4.1.1.37
   UroporphyrinogenI + 4 proton -> 4 Carbon dioxide + Coproporphyrinogen I  (cytoplasm)
   Genes: BLT79_RS06530

Genes: BLT79_RS10375, BLT79_RS08485, BLT79_RS02535, BLT79_RS14700, BLT79_RS21520, BLT79_RS27690, BLT79_RS21525, BLT79_RS06530